Organism: Homo sapiens

Components:
1. FAM234B (Protein FAM234B, UniProt A2RU67)
2. ABCD4 (Lysosomal cobalamin transporter ABCD4, UniProt O14678)
3. SGCE (Epsilon-sarcoglycan, UniProt O43556)
4. DEPDC1 (DEP domain-containing protein 1A, UniProt Q5TB30)
5. ANKH (Mineralization regulator ANKH, UniProt Q9HCJ1)

hu.MAP: huMAP3_05359.1
Evidence: machine learning method evidence used in automatic assertion (ECO:0008004)

Complex: Predicted complex ABCD4-ANKH-DEPDC1-FAM234B and others
Complex Portal accession: CPX-25377